MapMan bin: Solute transport > channels > MCU calcium uniporter complex > channel component MCU
Species: Physcomitrium patens
Database: MapMan bin assignment (PLAZA 5.0)
Identifier: 24.3.15.1
Parent bin: Solute transport > channels > MCU calcium uniporter complex

Genes assigned to this bin (3):
- LOC112277305 (calcium uniporter protein 1, mitochondrial)
- LOC112282034 (calcium uniporter protein 1, mitochondrial)
- LOC112293258 (calcium uniporter protein 1, mitochondrial)
